Organism: Chlamydomonas reinhardtii
Source: MapMan bin assignment (MapMan 3, JGI v5.5)

Precursor synthesis (1):
CHLRE_03g185300v5

MapMan bin: minor CHO metabolism > galactose > galactokinases;cell wall
Parent bin: minor CHO metabolism > galactose
Child terms with annotated genes: minor CHO metabolism > galactose > galactokinases;cell wall > precursor synthesis (1)
